A KEGG organism pathway
Organism: Rufibacter radiotolerans (Prokaryotes > Bacteria > Bacteroidota > Rufibacter)
Projected from a reference pathway through KEGG orthologs, so not all of it need apply to this organism.
Only part of this genome's gene assignments is listed here.

Reaction sequence 1:
(1) Chorismate => Anthranilate. Chorismate + Ammonia <=> Anthranilate + Pyruvate + H2O (R00985, EC 4.1.3.27). Catalysed by anthranilate synthase component I: TH63_06505; anthranilate synthase component II: TH63_16450. Alternatively: Chorismate + L-Glutamine <=> Anthranilate + Pyruvate + L-Glutamate (R00986, EC 4.1.3.27). Catalysed by anthranilate synthase component I: TH63_06505; anthranilate synthase component II: TH63_16450.
(2) Anthranilate <=> N-(5-Phospho-D-ribosyl)anthranilate. N-(5-Phospho-D-ribosyl)anthranilate + Diphosphate <=> Anthranilate + 5-Phospho-alpha-D-ribose 1-diphosphate (R01073, EC 2.4.2.18). Catalysed by anthranilate phosphoribosyltransferase: TH63_06515.
(3) N-(5-Phospho-D-ribosyl)anthranilate <=> 1-(2-Carboxyphenylamino)-1-deoxy-D-ribulose 5-phosphate (R03509, EC 5.3.1.24). Catalysed by phosphoribosylanthranilate isomerase: TH63_06525, TH63_07855.
(4) 1-(2-Carboxyphenylamino)-1-deoxy-D-ribulose 5-phosphate <=> Indoleglycerol phosphate. 1-(2-Carboxyphenylamino)-1-deoxy-D-ribulose 5-phosphate <=> Indoleglycerol phosphate + CO2 + H2O (R03508, EC 4.1.1.48). Catalysed by indole-3-glycerol phosphate synthase: TH63_06520.
(5) Indoleglycerol phosphate <=> L-Tryptophan. L-Serine + Indoleglycerol phosphate <=> L-Tryptophan + D-Glyceraldehyde 3-phosphate + H2O (R02722, EC 4.2.1.20). Catalysed by tryptophan synthase alpha chain: TH63_06535; tryptophan synthase beta chain: TH63_06530.

Reaction sequence 2 (genes listed for only part of it):
(1) Phosphoenolpyruvate + D-Erythrose 4-phosphate => 2-Dehydro-3-deoxy-D-arabino-heptonate 7-phosphate. Phosphoenolpyruvate + D-Erythrose 4-phosphate + H2O <=> 2-Dehydro-3-deoxy-D-arabino-heptonate 7-phosphate + Orthophosphate (R01826, EC 2.5.1.54). Catalysed by 3-deoxy-7-phosphoheptulonate synthase: TH63_06540.
(2) 2-Dehydro-3-deoxy-D-arabino-heptonate 7-phosphate => 3-Dehydroquinate. 2-Dehydro-3-deoxy-D-arabino-heptonate 7-phosphate <=> 3-Dehydroquinate + Orthophosphate (R03083, EC 4.2.3.4). Catalysed by 3-dehydroquinate synthase: TH63_12130.
(3) 3-Dehydroquinate <=> 3-Dehydroshikimate. 3-Dehydroquinate <=> 3-Dehydroshikimate + H2O (R03084, EC 4.2.1.10). Catalysed by 3-dehydroquinate dehydratase II: TH63_12520.
(4) 3-Dehydroshikimate <=> Shikimate. Reaction R02413.
(5) Shikimate => Shikimate 3-phosphate. ATP + Shikimate <=> ADP + Shikimate 3-phosphate (R02412, EC 2.7.1.71). Catalysed by shikimate kinase: TH63_15655.
(6) Shikimate 3-phosphate <=> 5-O-(1-Carboxyvinyl)-3-phosphoshikimate. Phosphoenolpyruvate + Shikimate 3-phosphate <=> Orthophosphate + 5-O-(1-Carboxyvinyl)-3-phosphoshikimate (R03460, EC 2.5.1.19). Catalysed by 3-phosphoshikimate 1-carboxyvinyltransferase: TH63_12125.
(7) 5-O-(1-Carboxyvinyl)-3-phosphoshikimate => Chorismate. 5-O-(1-Carboxyvinyl)-3-phosphoshikimate <=> Chorismate + Orthophosphate (R01714, EC 4.2.3.5). Catalysed by chorismate synthase: TH63_02210.

Further reactions:
* Phenylpyruvate <=> L-Phenylalanine. L-Phenylalanine + 2-Oxoglutarate <=> Phenylpyruvate + L-Glutamate (R00694, EC 2.6.1.1, 2.6.1.9). Catalysed by aspartate aminotransferase: TH63_03175, TH63_08505; histidinol-phosphate aminotransferase: TH63_07815.
* Prephenate <=> 3-(4-Hydroxyphenyl)pyruvate. Prephenate + NAD+ <=> 3-(4-Hydroxyphenyl)pyruvate + CO2 + NADH + H+ (R01728, EC 1.3.1.12). Catalysed by prephenate dehydrogenase: TH63_04440.
* 3-(4-Hydroxyphenyl)pyruvate <=> L-Tyrosine. L-Tyrosine + 2-Oxoglutarate <=> 3-(4-Hydroxyphenyl)pyruvate + L-Glutamate (R00734, EC 2.6.1.1, 2.6.1.9). Catalysed by aspartate aminotransferase: TH63_03175, TH63_08505; histidinol-phosphate aminotransferase: TH63_07815.
* Indoleglycerol phosphate <=> Indole. Indoleglycerol phosphate <=> Indole + D-Glyceraldehyde 3-phosphate (R02340, EC 4.2.1.20). Catalysed by tryptophan synthase alpha chain: TH63_06535; tryptophan synthase beta chain: TH63_06530.
* Indole => L-Tryptophan. L-Serine + Indole <=> L-Tryptophan + H2O (R00674, EC 4.2.1.20). Catalysed by tryptophan synthase alpha chain: TH63_06535; tryptophan synthase beta chain: TH63_06530.
* L-Phenylalanine => L-Tyrosine. Tetrahydrobiopterin + L-Phenylalanine + Oxygen <=> Dihydrobiopterin + L-Tyrosine + H2O (R01795, EC 1.14.16.1). Catalysed by phenylalanine-4-hydroxylase: TH63_06545, TH63_13650.

This pathway is Phenylalanine, tyrosine and tryptophan biosynthesis - Rufibacter radiotolerans.
KEGG pathway ruf00400
Class: Metabolism > Amino acid metabolism

Modules complete in this genome:
* Tryptophan biosynthesis, chorismate => tryptophan (M00023)
